A KEGG organism pathway
Organism: Pseudomonas benzenivorans (Prokaryotes > Bacteria > other Gammaproteobacteria > Pseudomonas)
Projected from a reference pathway through KEGG orthologs, so not all of it need apply to this organism.
Only part of this genome's gene assignments is listed here.

Reaction sequence 1
1. Pyruvate + Thiamin diphosphate => 2-(alpha-Hydroxyethyl)thiamine diphosphate. Pyruvate + Thiamin diphosphate <=> 2-(alpha-Hydroxyethyl)thiamine diphosphate + CO2 (R00014, EC 1.2.4.1). Catalysed by pyruvate dehydrogenase E1 component: aceE (SBP02_02320).
2. 2-(alpha-Hydroxyethyl)thiamine diphosphate + Enzyme N6-(lipoyl)lysine <=> [Dihydrolipoyllysine-residue acetyltransferase] S-acetyldihydrolipoyllysine + Thiamin diphosphate (R03270, EC 1.2.4.1). Catalysed by pyruvate dehydrogenase E1 component: aceE.
3. [Dihydrolipoyllysine-residue acetyltransferase] S-acetyldihydrolipoyllysine <=> Acetyl-CoA + Enzyme N6-(dihydrolipoyl)lysine. Acetyl-CoA + Enzyme N6-(dihydrolipoyl)lysine <=> CoA + [Dihydrolipoyllysine-residue acetyltransferase] S-acetyldihydrolipoyllysine (R02569, EC 2.3.1.12). Catalysed by pyruvate dehydrogenase E2 component (dihydrolipoyllysine-residue acetyltransferase): aceF (SBP02_02315).
  Alternative to steps 1-3: Pyruvate => Acetyl-CoA. Pyruvate + CoA + NAD+ <=> Acetyl-CoA + CO2 + NADH + H+ (R00209, EC 1.2.1.104). Catalysed by pyruvate dehydrogenase E1 component: aceE; dihydrolipoyl dehydrogenase: lpdA (SBP02_09685); pyruvate dehydrogenase E2 component (dihydrolipoyllysine-residue acetyltransferase): aceF.
4. Enzyme N6-(dihydrolipoyl)lysine <=> Enzyme N6-(lipoyl)lysine. Enzyme N6-(dihydrolipoyl)lysine + NAD+ <=> Enzyme N6-(lipoyl)lysine + NADH + H+ (R07618, EC 1.8.1.4). Catalysed by dihydrolipoyl dehydrogenase: lpdA.

Further reactions
  Phosphoenolpyruvate => Oxaloacetate. Orthophosphate + Oxaloacetate <=> H2O + Phosphoenolpyruvate + CO2 (R00345, EC 4.1.1.31). Catalysed by phosphoenolpyruvate carboxylase: ppc (SBP02_15215).
  Acetyl-CoA <=> Acetyl phosphate. Acetyl-CoA + Orthophosphate <=> CoA + Acetyl phosphate (R00230, EC 2.3.1.8). Catalysed by phosphate acetyltransferase: pta (SBP02_04905).
  Phosphoenolpyruvate => Pyruvate. ATP + Pyruvate <=> ADP + Phosphoenolpyruvate (R00200, EC 2.7.1.40). Catalysed by pyruvate kinase: pyk (SBP02_04730), pyk (SBP02_08895), pyk (SBP02_09140).
  Acetyl phosphate => Acetate. Acetyl phosphate + H2O <=> Acetate + Orthophosphate (R00317, EC 3.6.1.7). Catalysed by acylphosphatase: SBP02_14205.
  Acetate <=> Acetyl adenylate. ATP + Acetate <=> Diphosphate + Acetyl adenylate (R00316, EC 6.2.1.1). Catalysed by acetyl-CoA synthetase: acs (SBP02_03410), SBP02_10115.
  Acetyl adenylate <=> Acetyl-CoA. Acetyl adenylate + CoA <=> AMP + Acetyl-CoA (R00236, EC 6.2.1.1). Catalysed by acetyl-CoA synthetase: acs, SBP02_10115.
  Acetyl-CoA => Acetoacetyl-CoA. 2 Acetyl-CoA <=> CoA + Acetoacetyl-CoA (R00238, EC 2.3.1.9). Catalysed by acetyl-CoA C-acetyltransferase: SBP02_03405, SBP02_10125.
  Acetyl-CoA => (S)-Malate. (S)-Malate + CoA <=> Acetyl-CoA + H2O + Glyoxylate (R00472, EC 2.3.3.9). Catalysed by malate synthase: SBP02_18735.
  Pyruvate => Oxaloacetate. ATP + Pyruvate + HCO3- <=> ADP + Orthophosphate + Oxaloacetate (R00344, EC 6.4.1.1). Catalysed by pyruvate carboxylase subunit A: SBP02_00230; pyruvate carboxylase subunit B: oadA (SBP02_00235).
  Acetyl-CoA => Malonyl-CoA. ATP + Acetyl-CoA + HCO3- <=> ADP + Orthophosphate + Malonyl-CoA (R00742, EC 6.4.1.2). Catalysed by acetyl-CoA carboxylase, biotin carboxylase subunit: accC (SBP02_02800); acetyl-CoA carboxylase carboxyl transferase subunit beta: accD (SBP02_07925); acetyl-CoA carboxylase biotin carboxyl carrier protein: accB (SBP02_02805).
  Acetyl-CoA <=> Acetate. Acetyl-CoA + Propanoate <=> Acetate + Propanoyl-CoA (R00928, EC 2.8.3.1). Catalysed by propionate CoA-transferase: SBP02_18510.
  (R)-Lactate => Pyruvate. (R)-Lactate + Acceptor <=> Pyruvate + Reduced acceptor (R00297, EC 1.1.99.6). Catalysed by D-lactate dehydrogenase: SBP02_03195.
  Oxaloacetate <=> Phosphoenolpyruvate. ATP + Oxaloacetate <=> ADP + Phosphoenolpyruvate + CO2 (R00341, EC 4.1.1.49). Catalysed by phosphoenolpyruvate carboxykinase (ATP): SBP02_01430.
  Phosphoenolpyruvate => Pyruvate. Nucleoside triphosphate + Pyruvate <=> NDP + Phosphoenolpyruvate (R02320, EC 2.7.1.40). Catalysed by pyruvate kinase: pyk.
  Oxaloacetate => Pyruvate. Oxaloacetate + 2 Sodium cation <=> Pyruvate + CO2 + 2 Sodium cation (R12212, EC 7.2.4.2). Catalysed by oxaloacetate decarboxylase (Na+ extruding) subunit alpha: oadA (SBP02_07165).
  (S)-Malate <=> Fumarate. (S)-Malate <=> Fumarate + H2O (R01082, EC 4.2.1.2). Catalysed by fumarate hydratase, class I: SBP02_04710.
  (S)-Malate <=> Oxaloacetate. (S)-Malate + FAD <=> Oxaloacetate + FADH2 (R01257, EC 1.1.5.4). Catalysed by malate dehydrogenase (quinone): mqo (SBP02_04755).
  (S)-Lactate => Pyruvate. (S)-Lactate + 2 Ferricytochrome c <=> Pyruvate + 2 Ferrocytochrome c + 2 H+ (R00196, EC 1.1.2.3). Catalysed by L-lactate dehydrogenase (cytochrome): lldD (SBP02_03200).
  Ethanol <=> Acetaldehyde. Ethanol + NAD+ <=> Acetaldehyde + NADH + H+ (R00754, EC 1.1.1.1). Catalysed by S-(hydroxymethyl)glutathione dehydrogenase / alcohol dehydrogenase: SBP02_14770.
  (R)-S-Lactoylglutathione <=> Methylglyoxal. (R)-S-Lactoylglutathione <=> Glutathione + Methylglyoxal (R02530, EC 4.4.1.5). Catalysed by lactoylglutathione lyase: gloA (SBP02_06305).

The pathway described above: Pyruvate metabolism - Pseudomonas benzenivorans
KEGG pathway pbez00620
Class: Metabolism > Carbohydrate metabolism

Modules complete in this genome
  Pyruvate oxidation, pyruvate => acetyl-CoA (M00307)
